# Protein biosynthesis > organelle machinery > plastidial ribosome > plastidial ribosome-associated proteins > ribosome biogenesis factor (PAC)

Organism: Sorghum bicolor
Source: MapMan bin assignment (PLAZA 5.0)

Genes assigned to this bin (1):
- LOC8076862 (protein PALE CRESS, chloroplastic)

Identifier: 17.7.2.3.2
Parent bin: Protein biosynthesis > organelle machinery > plastidial ribosome > plastidial ribosome-associated proteins
